A KEGG organism pathway
Organism: Epargyreus clarus (Eukaryotes > Animals > Insects > Lepidoptera)
The steps and any description are KEGG's general ones. This genome's genes are matched to them by orthology.
Only part of this genome's gene assignments is listed here.

Interactions and regulation (reference wiring, genes placed by orthology)
Key: -> activation, -| inhibition, => induced expression, =| repressed expression, --- binding, -+- dissociation, ..> indirect effect, -/- lost interaction, ... state change.
USP => Dronc; Eip74EF
140745355 [EIF2AK3] -> crc
Apaf-1 -> Dronc
Egfr -> Ras85D
Ras85D -> raf
raf -> rl
Traf4 -> Ask1
Ask1 -> bsk (indirect effect)
bsk -> Jra; kay (phosphorylation)
wgn -> 140751532 [TRAF6]
140751532 [TRAF6] -> the complex of Tab2 + Tak1
Tak1 -> hep (phosphorylation)
hep -> bsk (phosphorylation)

Genes
bic (140745599): nascent polypeptide-associated complex subunit beta [K01527]
Apaf-1 (140744989): apoptotic protease-activating factor [K02084]
140751532: TNF receptor-associated factor 6 [K03175; EC 2.3.2.27]
eIF5 (140742692): translation initiation factor 5 [K03262]
Prx4 (140750055): peroxiredoxin 2/4 [K03386; EC 1.11.1.24]
Egfr (140743417): epidermal growth factor receptor [K04361; EC 2.7.10.1]
raf (140747039): B-Raf proto-oncogene serine/threonine-protein kinase [K04365; EC 2.7.11.1]
rl (140753603): mitogen-activated protein kinase 1/3 [K04371; EC 2.7.11.24]
crc (140756239): cyclic AMP-dependent transcription factor ATF-4 [K04374]
Dredd (140753235): caspase 8 [K04398; EC 3.4.22.61]
Tab2 (140754163): TAK1-binding protein 2 [K04404]
Ask1 (140749427): mitogen-activated protein kinase kinase kinase 5 [K04426; EC 2.7.11.25]
Tak1 (140753729): mitogen-activated protein kinase kinase kinase 7 [K04427; EC 2.7.11.25]
hep (140746992): mitogen-activated protein kinase kinase 7 [K04431; EC 2.7.12.2]
bsk (140754152): mitogen-activated protein kinase 8/9/10 (c-Jun N-terminal kinase) [K04440; EC 2.7.11.24]
Jra (140752134): transcription factor AP-1 [K04448]
tefu (140747899): serine-protein kinase ATM [K04728; EC 2.7.11.1]
Marf (140753599): mitofusin 2 [K06030; EC 3.6.5.-]
mei-41 (140744270): serine/threonine-protein kinase ATR [K06640; EC 2.7.11.1]
Ras85D (140749287): GTPase KRas [K07827]
Miro (140753120): mitochondrial Rho GTPase 1 [K07870; EC 3.6.5.-]
HtrA2 (140747554): HtrA serine peptidase 2 [K08669; EC 3.4.21.108]
140753944: cytochrome c [K08738]
wts (140757923): serine/threonine-protein kinase LATS1/2 [K08791; EC 2.7.11.1]
140745355: eukaryotic translation initiation factor 2-alpha kinase 3 [K08860; EC 2.7.11.1]
kay (140742888): fos-like antigen, invertebrate [K09031]
Eip74EF (140747044): E74-like factor 1/2/4 [K09428]
Traf4 (140753221): TNF receptor-associated factor 4 [K09848]
Bruce (140742953): baculoviral IAP repeat-containing protein 6 (apollon) [K10586; EC 2.3.2.23]
USP (140747703): nuclear receptor subfamily 2 group B member 4 [K14030]
wgn (140751941): wengen [K16679]
sav (140742779): scaffold protein salvador [K16686]
Drp1 (140751982): dynamin 1-like protein [K17065; EC 3.6.5.5]
Dronc (140752959): caspase Dronc [K20009; EC 3.4.22.-]
Parp1 (140750907): poly [ADP-ribose] polymerase 1 [K24070; EC 2.4.2.30]

Name of this pathway: Apoptosis - fly - Epargyreus clarus
KEGG pathway eclr04214
Class: Cellular Processes > Cell growth and death
